Pathway: Prolactin signaling pathway - Phyllostomus hastatus (greater spear-nosed bat)
KEGG pathway phas04917
Organism: Phyllostomus hastatus (greater spear-nosed bat) (Eukaryotes > Animals > Mammals > Chiroptera)
Genes are placed on KEGG's reference pathway by orthology. The organism may not use every step.
Class: Organismal Systems > Endocrine system

[Interactions and regulation (reference wiring, genes placed by orthology)]
- Key: -> activation, -| inhibition, => induced expression, =| repressed expression, --- binding, -+- dissociation, ..> indirect effect, -/- lost interaction, ... state change.
- PRL -> PRLR
- PRLR -> JAK2
- JAK2 -> SHC1 group (SHC1, SHC2, SHC3, SHC4)
- SHC1 group -> SRC; GRB2
- SRC -> PIK3CA group (PIK3CA, PIK3CB, PIK3CD, PIK3R1, PIK3R2, 123832298 [PIK3R1_2_3])
- PIK3CA group -> Phosphatidylinositol-3,4,5-trisphosphate
- Phosphatidylinositol-3,4,5-trisphosphate -> AKT1/AKT2/AKT3
- AKT1/AKT2/AKT3 -| FOXO3 (phosphorylation)
- GRB2 -> SOS2/SOS1
- SOS2/SOS1 -> HRAS/KRAS/NRAS
- HRAS/KRAS/NRAS -> RAF1; MAPK10/MAPK9/MAPK8
- MAPK10/MAPK9/MAPK8 -> MAPK12 group (MAPK12, MAPK11, MAPK13, MAPK14)
- MAPK12 group -> MAPK1/MAPK3
- MAPK1/MAPK3 -> FOS (indirect effect)
- FOS => CCND1
- RAF1 -> MAP2K1/MAP2K2 (phosphorylation)
- RAF1 -> PIK3CA group
- RAF1 -> Phosphatidylinositol-3,4,5-trisphosphate
- AKT1/AKT2/AKT3 -| GSK3B (phosphorylation)
- GSK3B -| CCND1 (phosphorylation)
- MAP2K1/MAP2K2 -> MAPK1/MAPK3 (phosphorylation)
- JAK2 -> STAT1 group (STAT1, STAT3, STAT5B, 123817091 [STAT5A])
- STAT1 group => CCND1; CISH; TNFSF11; ELF5; LHCGR; ESR1/ESR2; IRF1; TH; PRLR; SLC2A2; GCK; CCND2; INS
- CISH -| PRLR
- SOCS1 group (SOCS1, SOCS2, SOCS3, SOCS4, SOCS5, SOCS7, SOCS6) -| JAK2; STAT1 group
- TNFSF11 -> TNFRSF11A
- TNFRSF11A -> NFKB1/RELA (indirect effect)
- NFKB1/RELA => CCND1
- CGA/123830339 [LHB] -> LHCGR
- LHCGR -> 123828947 [CYP17A] (indirect effect)

[Genes]
- TH (123807340): tyrosine 3-monooxygenase [K00501; EC 1.14.16.2]
- 123828947: steroid 17alpha-monooxygenase / 17alpha-hydroxyprogesterone deacetylase [K00512; EC 1.14.14.19, 1.14.14.32]
- PIK3CA (123826750): phosphatidylinositol 4,5-bisphosphate 3-kinase catalytic subunit alpha isoform [K00922; EC 2.7.1.153]
- PIK3CB (123830565): phosphatidylinositol 4,5-bisphosphate 3-kinase catalytic subunit beta isoform isoform X1 [K00922; EC 2.7.1.153]
- PIK3CD (123831922): phosphatidylinositol 4,5-bisphosphate 3-kinase catalytic subunit delta isoform isoform X1 [K00922; EC 2.7.1.153]
- NFKB1 (123806785): nuclear factor NF-kappa-B p105 subunit isoform X1 [K02580]
- PIK3R1 (123824527): phosphatidylinositol 3-kinase regulatory subunit alpha isoform X1 [K02649]
- PIK3R2 (123828291): phosphatidylinositol 3-kinase regulatory subunit beta [K02649]
- 123832298: phosphatidylinositol 3-kinase regulatory subunit gamma isoform X1 [K02649]
- HRAS (123807317): GTPase HRas isoform X1 [K02833]
- GSK3B (123827255): glycogen synthase kinase-3 beta isoform X1 [K03083; EC 2.7.11.26]
- SOS2 (123807983): son of sevenless homolog 2 isoform X1 [K03099]
- SOS1 (123811120): son of sevenless homolog 1 isoform X1 [K03099]
- LHCGR (123811930): lutropin-choriogonadotropic hormone receptor [K04248]
- GRB2 (123817350): growth factor receptor-bound protein 2 [K04364]
- RAF1 (123814364): RAF proto-oncogene serine/threonine-protein kinase isoform X1 [K04366; EC 2.7.11.1]
- MAP2K1 (123808110): dual specificity mitogen-activated protein kinase kinase 1 isoform X1 [K04368; EC 2.7.12.2]
- MAP2K2 (123813640): dual specificity mitogen-activated protein kinase kinase 2 [K04369; EC 2.7.12.2]
- MAPK1 (123806569): mitogen-activated protein kinase 1 [K04371; EC 2.7.11.24]
- MAPK3 (123825523): mitogen-activated protein kinase 3 [K04371; EC 2.7.11.24]
- FOS (123808226): proto-oncogene c-Fos [K04379]
- MAPK10 (123806902): mitogen-activated protein kinase 10 isoform X1 [K04440; EC 2.7.11.24]
- MAPK9 (123807193): mitogen-activated protein kinase 9 isoform X1 [K04440; EC 2.7.11.24]
- MAPK8 (123820887): mitogen-activated protein kinase 8 isoform X1 [K04440; EC 2.7.11.24]
- MAPK12 (123816206): mitogen-activated protein kinase 12 [K04441; EC 2.7.11.24]
- MAPK11 (123816247): mitogen-activated protein kinase 11 isoform X1 [K04441; EC 2.7.11.24]
- MAPK13 (123822258): mitogen-activated protein kinase 13 [K04441; EC 2.7.11.24]
- MAPK14 (123822259): mitogen-activated protein kinase 14 isoform X1 [K04441; EC 2.7.11.24]
- JAK2 (123819931): tyrosine-protein kinase JAK2 isoform X1 [K04447; EC 2.7.10.2]
- AKT1 (123808608): RAC-alpha serine/threonine-protein kinase [K04456; EC 2.7.11.1]
- AKT2 (123823743): RAC-beta serine/threonine-protein kinase [K04456; EC 2.7.11.1]
- AKT3 (123832297): RAC-gamma serine/threonine-protein kinase [K04456; EC 2.7.11.1]
- CCND1 (123829562): G1/S-specific cyclin-D1 [K04503]
- INS (123807354): insulin isoform X1 [K04526]
- STAT3 (123816770): signal transducer and activator of transcription 3 isoform X1 [K04692]
- SOCS1 (123806422): suppressor of cytokine signaling 1 [K04694]
- SOCS2 (123813545): suppressor of cytokine signaling 2 [K04695]
- SOCS3 (123816752): suppressor of cytokine signaling 3 [K04696]
- SOCS4 (123808769): suppressor of cytokine signaling 4 [K04697]
- SOCS5 (123811449): suppressor of cytokine signaling 5 [K04698]
- SOCS7 (123817612): suppressor of cytokine signaling 7 isoform X1 [K04699]
- SOCS6 (123826059): suppressor of cytokine signaling 6 [K04699]
- CISH (123830573): cytokine-inducible SH2-containing protein [K04701]
- RELA (123829518): transcription factor p65 [K04735]
- PRLR (123824704): prolactin receptor [K05081]
- TNFRSF11A (123825986): tumor necrosis factor receptor superfamily member 11A [K05147]
- PRL (123824055): prolactin isoform X1 [K05439]
- TNFSF11 (123818869): tumor necrosis factor ligand superfamily member 11 [K05473]
- SRC (123814829): proto-oncogene tyrosine-protein kinase Src isoform X1 [K05704; EC 2.7.10.2]
- SHC1 (123804815): SHC-transforming protein 1 isoform X1 [K06279]
- SLC2A2 (123827541): solute carrier family 2, facilitated glucose transporter member 2 [K07593]
- KRAS (123812406): GTPase KRas isoform X1 [K07827]
- NRAS (123804414): GTPase NRas [K07828]
- 123830339: lutropin subunit beta [K08521]
- CGA (123822019): glycoprotein hormones alpha chain [K08522]
- ESR1 (123821760): estrogen receptor isoform X1 [K08550]
- ESR2 (123808514): estrogen receptor beta [K08551]
- FOXO3 (123821950): forkhead box protein O3 [K09408]
- IRF1 (123812597): interferon regulatory factor 1 [K09444]
- CCND2 (123813418): G1/S-specific cyclin-D2 [K10151]
- STAT1 (123816523): signal transducer and activator of transcription 1-alpha/beta isoform X1 [K11220]
- 123817091: LOW QUALITY PROTEIN: signal transducer and activator of transcription 5A-like [K11223]
- STAT5B (123816875): signal transducer and activator of transcription 5B isoform X1 [K11224]
- GCK (123811692): hexokinase-4 [K12407; EC 2.7.1.2]
- ELF5 (123810047): ETS-related transcription factor Elf-5 isoform X1 [K17101]
- SHC2 (123813838): SHC-transforming protein 2 [K17447]
- SHC3 (123815569): SHC-transforming protein 3 isoform X1 [K17448]
- SHC4 (123808639): SHC-transforming protein 4 [K17449]
